One subsystem of EMBL GEMs Acinetobacter soli GFJ2, a genome-scale metabolic model of Acinetobacter soli GFJ2: 3 reactions and 5 genes.
The model file names no subsystems; reactions are grouped by the subsystem or pathway that their identifiers have in BiGG, VMH, KEGG or MetaCyc, so a group may be only a fragment of its pathway.

- NAD+ + R R 2 3 Butanediol ⇌ H+ + NADH + R Acetoin in the cytosol. R R  butanediol dehydrogenase (EC 1.1.1.4), encoded by WP_076032606.1.
- NAD+ + R Acetoin → H+ + NADH + Diacetyl in the cytosol. Acetoin dehydrogenase (EC 1.1.1.303), encoded by KCV09_RS04735 [WP_004937737_1].
- CO2 + H2O ⇌ H+ + Bicarbonate in the cytosol. HCO3 equilibration reaction (EC 4.2.1.1), encoded by WP_004936896.1 or KCV09_RS01265 [WP_004946131_1] or WP_076033138.1 (can also be spontaneous).

Genes: KCV09_RS04735, WP_076032606.1, WP_004936896.1, KCV09_RS01265, WP_076033138.1

Subsystem: Butanoate metabolism